A KEGG organism pathway
Organism: Weissella jogaejeotgali (Prokaryotes > Bacteria > Bacilli > Weissella)
Genes are placed on KEGG's reference pathway by orthology. The organism may not use every step.
Only part of this genome's gene assignments is listed here.

Reaction sequence 1 (genes listed for only part of it)
(1) D-Ribulose 5-phosphate + Formaldehyde <=> D-arabino-Hex-3-ulose 6-phosphate (R05338, EC 4.1.2.43). Catalysed by 3-hexulose-6-phosphate synthase: FOL01_0737.
(2) D-arabino-Hex-3-ulose 6-phosphate <=> D-Fructose 6-phosphate (R05339, EC 5.3.1.27). Catalysed by 6-phospho-3-hexuloisomerase: FOL01_0738.
(3) D-Fructose 6-phosphate => D-Fructose 1,6-bisphosphate. Reaction R00756.
(4) D-Fructose 1,6-bisphosphate <=> D-Glyceraldehyde 3-phosphate. D-Fructose 1,6-bisphosphate <=> Glycerone phosphate + D-Glyceraldehyde 3-phosphate (R01068, EC 4.1.2.13). Catalysed by fructose-bisphosphate aldolase, class II: FOL01_0244.

Further reactions
Glycine => L-Serine. 5,10-Methylenetetrahydrofolate + Glycine + H2O <=> Tetrahydrofolate + L-Serine (R00945, EC 2.1.2.1). Catalysed by glycine hydroxymethyltransferase: FOL01_1773.
Hydroxypyruvate => D-Glycerate. D-Glycerate + NAD+ <=> Hydroxypyruvate + NADH + H+ (R01388, EC 1.1.1.29). Catalysed by glycerate dehydrogenase: FOL01_0847.
2-Phospho-D-glycerate <=> Phosphoenolpyruvate. 2-Phospho-D-glycerate <=> Phosphoenolpyruvate + H2O (R00658, EC 4.2.1.11). Catalysed by enolase 1/2/3: FOL01_0520.
Acetate <=> Acetyl phosphate. ATP + Acetate <=> ADP + Acetyl phosphate (R00315, EC 2.7.2.1). Catalysed by acetate kinase: FOL01_1391.
Acetyl phosphate <=> Acetyl-CoA. Acetyl-CoA + Orthophosphate <=> CoA + Acetyl phosphate (R00230, EC 2.3.1.8). Catalysed by phosphate acetyltransferase: FOL01_0528.
L-Serine => 5,10-Methylenetetrahydromethanopterin. L-Serine + 5,6,7,8-Tetrahydromethanopterin <=> 5,10-Methylenetetrahydromethanopterin + Glycine + H2O (R09099, EC 2.1.2.1). Catalysed by glycine hydroxymethyltransferase: FOL01_1773.
2-Phospho-D-glycerate <=> 3-Phospho-D-glycerate (R01518, EC 5.4.2.11). Catalysed by 2,3-bisphosphoglycerate-dependent phosphoglycerate mutase: FOL01_0338, FOL01_0865.
Pyruvate => Phosphoenolpyruvate. ATP + Pyruvate + H2O <=> AMP + Phosphoenolpyruvate + Orthophosphate (R00199, EC 2.7.9.2). Catalysed by pyruvate, water dikinase: FOL01_1645.

Name of this pathway: Methane metabolism - Weissella jogaejeotgali
KEGG pathway wjo00680
Class: Metabolism > Energy metabolism
